Glyoxylate and dicarboxylate metabolism - Volvox carteri f. nagariensis
KEGG pathway vcn00630
Organism: Volvox carteri f. nagariensis (Eukaryotes > Plants > Green algae > Chlorophyceae)
Derived from the reference map by orthology, which does not show that the pathway is active here.
Class: Metabolism > Carbohydrate metabolism

Photorespiration (module M00532, partly present):
1) D-Ribulose 1,5-bisphosphate => 2-Phosphoglycolate + 3-Phospho-D-glycerate. D-Ribulose 1,5-bisphosphate + Oxygen <=> 3-Phospho-D-glycerate + 2-Phosphoglycolate (R03140, EC 4.1.1.39). Catalysed by ribulose-bisphosphate carboxylase small chain: VOLCADRAFT_106899, VOLCADRAFT_76826, rbcS (VOLCADRAFT_83349), VOLCADRAFT_96572, VOLCADRAFT_96573, VOLCADRAFT_96575, VOLCADRAFT_96577.
2) 2-Phosphoglycolate => Glycolate. 2-Phosphoglycolate + H2O <=> Glycolate + Orthophosphate (R01334, EC 3.1.3.18). Catalysed by phosphoglycolate phosphatase: VOLCADRAFT_107008, VOLCADRAFT_115779, VOLCADRAFT_72753.
3) Glycolate + Oxygen <=> Glyoxylate + Hydrogen peroxide (R00475, EC 1.1.3.15). Catalysed by (S)-2-hydroxy-acid oxidase: VOLCADRAFT_56216.
4) Hydrogen peroxide => Oxygen. 2 Hydrogen peroxide <=> Oxygen + 2 H2O (R00009, EC 1.11.1.6). Catalysed by catalase: cat1 (VOLCADRAFT_74635).
5) From the product of step 3: Glyoxylate + L-Glutamate => 2-Oxoglutarate + Glycine. Glycine + 2-Oxoglutarate <=> Glyoxylate + L-Glutamate (R00372, EC 2.6.1.4, 2.6.1.44). Catalysed by alanine-glyoxylate transaminase / (R)-3-amino-2-methylpropionate-pyruvate transaminase: VOLCADRAFT_79310; alanine-glyoxylate transaminase / serine-glyoxylate transaminase / serine-pyruvate transaminase: VOLCADRAFT_74092, VOLCADRAFT_75980; glutamate--glyoxylate aminotransferase: VOLCADRAFT_73258.
* Alternative to step 5: Glyoxylate => Glycine. L-Alanine + Glyoxylate <=> Pyruvate + Glycine (R00369, EC 2.6.1.44). Catalysed by alanine-glyoxylate transaminase / (R)-3-amino-2-methylpropionate-pyruvate transaminase: VOLCADRAFT_79310; alanine-glyoxylate transaminase / serine-glyoxylate transaminase / serine-pyruvate transaminase: VOLCADRAFT_74092, VOLCADRAFT_75980; glutamate--glyoxylate aminotransferase: VOLCADRAFT_73258.
6) Glycine => L-Serine. 5,10-Methylenetetrahydrofolate + Glycine + H2O <=> Tetrahydrofolate + L-Serine (R00945, EC 2.1.2.1). Catalysed by glycine hydroxymethyltransferase: shmt2 (VOLCADRAFT_72779), shmt3 (VOLCADRAFT_81312), shmt1 (VOLCADRAFT_84741).
7) L-Serine + Glyoxylate <=> Hydroxypyruvate + Glycine (R00588, EC 2.6.1.45). Catalysed by alanine-glyoxylate transaminase / serine-glyoxylate transaminase / serine-pyruvate transaminase: VOLCADRAFT_74092, VOLCADRAFT_75980.
8) Hydroxypyruvate => D-Glycerate. D-Glycerate + NAD+ <=> Hydroxypyruvate + NADH + H+ (R01388, EC 1.1.1.29). Catalysed by glycerate dehydrogenase: VOLCADRAFT_89593. Alternatively: D-Glycerate + NADP+ <=> Hydroxypyruvate + NADPH + H+ (R01392, EC 1.1.1.79). Catalysed by glyoxylate/succinic semialdehyde reductase: VOLCADRAFT_65267, VOLCADRAFT_86042.
9) D-Glycerate => 3-Phospho-D-glycerate. ATP + D-Glycerate <=> ADP + 3-Phospho-D-glycerate (R01514, EC 2.7.1.31). Catalysed by D-glycerate 3-kinase: VOLCADRAFT_94435.
10) From the product of step 7: Glycine => Ammonia. Glycine + Tetrahydrofolate + NAD+ <=> 5,10-Methylenetetrahydrofolate + Ammonia + CO2 + NADH + H+ (R01221, EC 1.4.1.27). Catalysed by glycine cleavage system P protein (glycine dehydrogenase): VOLCADRAFT_107448; dihydrolipoyl dehydrogenase: dld2 (VOLCADRAFT_83716), dld1 (VOLCADRAFT_95813); glycine cleavage system T protein (aminomethyltransferase): VOLCADRAFT_107582; glycine cleavage system H protein: VOLCADRAFT_77739.

Glyoxylate cycle (module M00012, partly present):
1) Acetyl-CoA + Oxaloacetate <=> Citrate. Citrate + CoA <=> Acetyl-CoA + H2O + Oxaloacetate (R00351, EC 2.3.3.1). Catalysed by citrate synthase: VOLCADRAFT_79930, VOLCADRAFT_79933, VOLCADRAFT_82870.
2) Citrate <=> cis-Aconitate. Citrate <=> cis-Aconitate + H2O (R01325, EC 4.2.1.3). Catalysed by aconitate hydratase: ach1 (VOLCADRAFT_76010).
3) cis-Aconitate <=> Isocitrate. Isocitrate <=> cis-Aconitate + H2O (R01900, EC 4.2.1.3). Catalysed by aconitate hydratase: ach1.
4) Isocitrate => Glyoxylate. Reaction R00479. No gene is listed for this step.
5) Acetyl-CoA + Glyoxylate <=> (S)-Malate. (S)-Malate + CoA <=> Acetyl-CoA + H2O + Glyoxylate (R00472, EC 2.3.3.9). Catalysed by malate synthase: VOLCADRAFT_109454.
6) (S)-Malate <=> Oxaloacetate. (S)-Malate + NAD+ <=> Oxaloacetate + NADH + H+ (R00342, EC 1.1.1.37). Catalysed by malate dehydrogenase: VOLCADRAFT_109769; malate dehydrogenase: mdh3 (VOLCADRAFT_75816), mdh1 (VOLCADRAFT_77493), mdh2 (VOLCADRAFT_82979).

Further reactions:
* Acetyl-CoA => Acetoacetyl-CoA. 2 Acetyl-CoA <=> CoA + Acetoacetyl-CoA (R00238, EC 2.3.1.9). Catalysed by acetyl-CoA C-acetyltransferase: VOLCADRAFT_105267, VOLCADRAFT_75176, VOLCADRAFT_81647, VOLCADRAFT_84837, VOLCADRAFT_84843.
* Glycolate <=> Glyoxylate. Glycolate + NADP+ <=> Glyoxylate + NADPH + H+ (R00465, EC 1.1.1.79). Catalysed by glyoxylate/succinic semialdehyde reductase: VOLCADRAFT_65267, VOLCADRAFT_86042.
* Glycolate <=> Glyoxylate. Glycolate + NAD+ <=> Glyoxylate + NADH + H+ (R00717, EC 1.1.1.29). Catalysed by glycerate dehydrogenase: VOLCADRAFT_89593.
* L-Glutamate => L-Glutamine. ATP + L-Glutamate + Ammonia <=> ADP + Orthophosphate + L-Glutamine (R00253, EC 6.3.1.2). Catalysed by glutamine synthetase: VOLCADRAFT_103492, VOLCADRAFT_104729, VOLCADRAFT_73314, VOLCADRAFT_77041.
* L-Glutamine + 2-Oxoglutarate => L-Glutamate. 2 L-Glutamate + 2 Oxidized ferredoxin <=> L-Glutamine + 2-Oxoglutarate + 2 Reduced ferredoxin + 2 H+ (R00021, EC 1.4.7.1). Catalysed by glutamate synthase (ferredoxin): glu1 (VOLCADRAFT_127156).
* Acetate => Acetyl-CoA. ATP + Acetate + CoA <=> AMP + Diphosphate + Acetyl-CoA (R00235, EC 6.2.1.1). Catalysed by acetyl-CoA synthetase: acs2 (VOLCADRAFT_103924), acs1 (VOLCADRAFT_58278), acs3 (VOLCADRAFT_61585).
* N-Formylderivatives => Formate. 10-Formyltetrahydrofolate + H2O <=> Formate + Tetrahydrofolate (R00944, EC 3.5.1.10). Catalysed by formyltetrahydrofolate deformylase: VOLCADRAFT_106243.

Compounds on the reference map, across all species:
Oxygen; CO2; Ammonia; Pyruvate; Acetyl-CoA; L-Glutamate; 2-Oxoglutarate; Hydrogen peroxide; Acetate; Oxaloacetate; Glycine; Succinate; Glyoxylate; Formate; L-Glutamine; L-Serine; Succinyl-CoA; Propanoyl-CoA; Glycerone phosphate; Butanoyl-CoA; (S)-Malate; Citrate; Glycolate; Hydroxypyruvate; 3-Phospho-D-glycerate; Oxalate; D-Glycerate; Glycolaldehyde; Isocitrate; Oxalyl-CoA; Acetoacetyl-CoA; cis-Aconitate; meso-Tartaric acid; 2-Phospho-D-glycerate; (S)-Methylmalonyl-CoA; Formyl-CoA; Crotonoyl-CoA; Pentanoyl-CoA; (R,R)-Tartaric acid; Dihydroxyfumarate; 2-Phosphoglycolate; 4-Hydroxy-2-oxoglutarate; 2-Hydroxy-3-oxopropanoate; D-Ribulose 1,5-bisphosphate; (R)-Methylmalonyl-CoA; Ethylene glycol; Mesaconate; 3-Ethylmalate; 3-Oxalomalate; 3-Propylmalate; Formyl phosphate; 2-Hydroxy-3-oxoadipate; 2-Hydroxy-3-oxosuccinate; trans-2,3-Epoxysuccinate; (R)-3-Hydroxybutanoyl-CoA; L-threo-3-Methylaspartate; L-Malyl-CoA; L-erythro-3-Methylmalyl-CoA; 2-Methylfumaryl-CoA; N-Formylderivatives; (2S)-Ethylmalonyl-CoA; (2S)-Methylsuccinyl-CoA; (2R)-Ethylmalonyl-CoA; D-Ribulose 1-phosphate

Modules complete in this genome:
* Glycine cleavage system (M00621)

Related pathways:
* Glycolysis / Gluconeogenesis; Citrate cycle (TCA cycle); Pentose phosphate pathway; Ascorbate and aldarate metabolism; Fatty acid degradation; Purine metabolism; Alanine, aspartate and glutamate metabolism; Glycine, serine and threonine metabolism; Pyruvate metabolism; Carbon fixation by Calvin cycle; Vitamin B6 metabolism; Nitrogen metabolism
